CTP biosynthesis via de novo pathway in Kutzneria kofuensis

Class: Pyrimidine metabolism. Proteins placed by automatic annotation (unreviewed entries).

Sub-pathway: UDP from UMP (UMPK route)
Step 1 of 1: UMP kinase (EC 2.7.4.22). Genes: pyrH (BJ998_005332, A0A7W9KKA6), pyrH (BJ998_006342, A0A7W9NK95)
  UMP + ATP = UDP + ADP [RHEA:24400]

Sub-pathway: CTP from UDP
Step 2 of 2: CTP synthase (glutamine hydrolyzing) (EC 6.3.4.2). Genes: pyrG (BJ998_006126, A0A7W9KLU1)
  UTP + L-glutamine + ATP + H2O = CTP + L-glutamate + ADP + phosphate + 2 H(+) [RHEA:26426]
  UTP + NH4(+) + ATP = CTP + ADP + phosphate + 2 H(+) [RHEA:16597]
  L-glutamine + H2O = L-glutamate + NH4(+) [RHEA:15889]
